One subsystem of KBase model GCF_000223395.1, a genome-scale metabolic model of Pyrolobus fumarii 1A: 5 reactions and 7 genes.
The model file names no subsystems; reactions are grouped by the subsystem or pathway that their identifiers have in BiGG, VMH, KEGG or MetaCyc, so a group may be only a fragment of its pathway.

reaction | equation | compartment | EC | gene rule | PMID
Cadmium-translocating P-type ATPase | H2O [cytosol] + ATP [cytosol] + Cd2+ [cytosol] => ADP [cytosol] + Phosphate [cytosol] + H+ [cytosol] + Cd2+ [extracellular space] | several | 3.6.3.3, 3.6.3.46, 3.A.3.-.- | PYRFU_RS05485 and PYRFU_RS01620 | -
iron (II) transport via ABC system | H2O [cytosol] + ATP [cytosol] + Fe2+ [extracellular space] => ADP [cytosol] + Phosphate [cytosol] + H+ [cytosol] + Fe2+ [cytosol] | several | - | feoB [PYRFU_RS06470] | -
phosphate-transporting ATPase | H2O [cytosol] + ATP [cytosol] + Phosphate [extracellular space] <=> ADP [cytosol] + 2 Phosphate [cytosol] + H+ [cytosol] | several | 3.6.3.27, 3.A.1.7.-, 7.3.2.1 | pstS [PYRFU_RS04440] and pstC [PYRFU_RS01350] and PYRFU_RS01345 and PYRFU_RS06435 | -
ATP phosphohydrolase (ferric-ion-transporting) | H2O [cytosol] + ATP [cytosol] + fe3 [extracellular space] => ADP [cytosol] + Phosphate [cytosol] + H+ [cytosol] + fe3 [cytosol] | several | 3.6.3.30, 7.2.2.e | - | -
Mercury (Hg+2) ABC transporter | H2O [cytosol] + ATP [cytosol] + Hg2+ [cytosol] => ADP [cytosol] + Phosphate [cytosol] + H+ [cytosol] + Hg2+ [extracellular space] | several | - | PYRFU_RS05485 and PYRFU_RS01620 | -

Subsystem: Inorganic Ion Transport and Metabolism